esomeprazole pharmacokinetics pathway
Rattus rattus, Rat Genome Database Pathway Ontology annotations

The pathway of processing - absorption, distribution, metabolism or elimination - of esomeprazole, a compound in the class of proton pump inhibitors used in the treatment of acid-related disorders. Genetic variations can result in changes in the availability of the drug.

Identifier: PW:0002183
Parent terms: is a esomeprazole drug pathway
Evidence codes: ISO sequence orthology

Genes annotated directly (2):
- Atp4a (ATPase H+/K+ transporting subunit alpha): ISO from SMPDB
- Atp4b (ATPase H+/K+ transporting subunit beta): ISO from SMPDB
